Organism: Triticum dicoccoides
Source: MapMan bin assignment (PLAZA 5.0)

Genes assigned to this bin (2):
- LOC119300967 (uncharacterized LOC119300967)
- TRIDC5BG026190

MapMan bin: RNA biosynthesis > organelle machinery > RNA polymerase activities > plastid-encoded RNA polymerase (PEP) complex > essential co-factor components > component PAP8/TAC6
Identifier: 15.6.1.2.2.8
Parent bin: RNA biosynthesis > organelle machinery > RNA polymerase activities > plastid-encoded RNA polymerase (PEP) complex > essential co-factor components
